photosynthesis light reactions in Pleurocladia lacustris
Subsystem of phaeogem Pleurocladia lacustris, a genome-scale metabolic model of Pleurocladia lacustris. It holds 3 reactions and 7 genes.

- NADP+ + H+ + 2 a reduced ferredoxin [iron-sulfur] cluster <-> 2 an oxidized ferredoxin [iron-sulfur] cluster + NADPH in the extracellular. NADP+:ferredoxin oxidoreductase, encoded by (P_lacustris_contig1670_4265_1) or (P_lacustris_contig229_6822_1) or (P_lacustris_contig2_5687_1).
- a plastoquinol [cytosol] + 2 an oxidized plastocyanin [cytosol] + 2 H+ [extracellular] -> a plastoquinone [cytosol] + 2 a reduced plastocyanin [cytosol] + 4 H+ [cytosol]. Q-cycle, encoded by P_lacustris_contig338_9100_1 and P_lacustris_contig338_9098_1.
- hν [cytosol] + 2 a plastoquinone [cytosol] + 4 H+ [extracellular] + 2 H2O [cytosol] -> 2 a plastoquinol [cytosol] + 4 H+ [cytosol] + dioxygen [cytosol]. H2O:plastoquinone reductase (light-dependent), encoded by (P_lacustris_contig758_14178_1) or (P_lacustris_contig423_10328_1).